# Acarbose and validamycin biosynthesis - Thiomicrorhabdus immobilis
KEGG pathway tib00525
Organism: Thiomicrorhabdus immobilis (Prokaryotes > Bacteria > other Gammaproteobacteria > Thiomicrorhabdus)
Genes are placed on KEGG's reference pathway by orthology. The organism may not use every step.
Class: Metabolism > Biosynthesis of other secondary metabolites

Reactions:
* D-Glucose 1-phosphate => dTDP-glucose. dTTP + D-Glucose 1-phosphate <=> Diphosphate + dTDP-glucose (R02328, EC 2.7.7.24). Catalysed by glucose-1-phosphate thymidylyltransferase: THMIRHAM_05240.
* dTDP-glucose => dTDP-4-oxo-6-deoxy-D-glucose. dTDP-glucose <=> dTDP-4-oxo-6-deoxy-D-glucose + H2O (R06513, EC 4.2.1.46). Catalysed by dTDP-glucose 4,6-dehydratase: rfbB (THMIRHAM_05310).

Compounds on the reference map, across all species:
D-Glucose 1-phosphate; dTDP-glucose; dTDP-4-amino-4,6-dideoxy-D-glucose; Acarbose; dTDP-4-oxo-6-deoxy-D-glucose; Validamycin A; 2-epi-5-epi-Valiolone; 2-epi-5-epi-Valiolone 7-phosphate; 5-epi-Valiolone 7-phosphate; 5-epi-Valiolone; 2-Keto-5-epi-valiolone; Valienone; Valienone 7-phosphate; Salbostatin; Cetoniacytone A; Validoxylamine A; alpha-D-Sedoheptulopyranose 7-phosphate; Acarbose 7IV-phosphate; 5-epi-Valiolol 7-phosphate; 1-epi-Valienol 7-phosphate; 1,7-Diphospho-1-epi-valienol; NDP-1-epi-valienol 7-phosphate; dTDP-acarviose-7-phosphate; 1-epi-Valienol 1-phosphate; NDP-1-epi-valienol; Salbostatin 6'-phosphate; Validamine 7-phosphate; Validone 7-phosphate; Validoxylamine A 7'-phosphate; 2-Amino-5-epi-valiolone; 2-Aminovalienone; Cetoniacytone B; Validamycin B; Valienol 1-phosphate; GDP-valienol; Valienol 7-phosphate

Related pathways:
* Pentose phosphate pathway; Amino sugar and nucleotide sugar metabolism
